Hydrogen sulfide biosynthesis in Baekduia soli

Class: Sulfur metabolism. Proteins placed by automatic annotation (unreviewed entries).

Sub-pathway: sulfite from sulfate
Step 2 of 3: adenylyl-sulfate kinase (EC 2.7.1.25). Genes: cysC (FSW04_12610, A0A5B8U608)
  adenosine 5'-phosphosulfate + ATP = 3'-phosphoadenylyl sulfate + ADP + H(+) [RHEA:24152]
